Organism: Novosphingobium aerophilum. Proteins placed by automatic annotation (unreviewed entries).

Sub-pathway: phosphatidylethanolamine from CDP-diacylglycerol
Step 2 of 2: phosphatidylserine decarboxylase (EC 4.1.1.65). Genes: psd (H7F49_02820, A0A7X1KAX7)
  a 1,2-diacyl-sn-glycero-3-phospho-L-serine + H(+) = a 1,2-diacyl-sn-glycero-3-phosphoethanolamine + CO2 [RHEA:20828]

Pathway: phosphatidylethanolamine biosynthesis (phospholipid metabolism) in Novosphingobium aerophilum.
